Ovarian steroidogenesis - Nyctereutes procyonoides (raccoon dog)
KEGG pathway npo04913
Organism: Nyctereutes procyonoides (raccoon dog) (Eukaryotes > Animals > Mammals > Carnivora)
Projected from a reference pathway through KEGG orthologs, so not all of it need apply to this organism.
Class: Organismal Systems > Endocrine system

The ovarian steroids, 17-beta estradiol (E2) and progesterone (P4), are critical for normal uterine function, establishment and maintenance of pregnancy, and mammary gland development. Furthermore, the local effects that are essential for normal ovarian physiology are dependent on the endocrine, paracrine, and autocrine actions of E2, P4, and androgens. In most mammals (including humans and mice), ovarian steroidogenesis occurs according to the two-cell/two-gonadotropin theory. This theory describes how granulosa and theca cells work together to make the ovarian steroids. Theca cells respond to LH signaling by increasing the expression of enzymes necessary for the conversion of cholesterol to androgens, such as androstenedione (A) and testosterone (T). Granulosa cells respond to FSH signaling by increasing the expression of enzymes necessary for the conversion of theca-derived androgens into estrogens (E2 and estrone).

Interactions and regulation (reference wiring, genes placed by orthology):
  CGA/LHB activates LHCGR.
  LHCGR activates GNAS/129497848 [GNAS]/129512833 [GNAS].
  GNAS/129497848 [GNAS]/129512833 [GNAS] activates ADCY2 group (ADCY2, ADCY3, ADCY4, ADCY5, ADCY6, ADCY7, ADCY8, ADCY9, 129515724 [ADCY1], 129516202 [ADCY1]) and PLA2G4B group (PLA2G4B, PLA2G4E, PLA2G4D, PLA2G4F, PLA2G4A).
  ADCY2 group activates 3',5'-Cyclic AMP.
  3',5'-Cyclic AMP activates PRKACB/PRKACA, PLA2G4B group and ACOT4/129496023 [ACOT1_2_4].
  PRKACB/PRKACA indirectly induces expression of STAR, 129493641 [CYP17A] and 129501295 [HSD3B].
  INS activates INSR.
  IGF1 activates IGF1R.
  CGA/FSHB activates FSHR.
  FSHR activates GNAS/129497848 [GNAS]/129512833 [GNAS].
  PRKACB/PRKACA indirectly induces expression of 129506221 [CYP19A], HSD17B2/129514265 [AKR1C3] and HSD17B1/HSD17B7.

Genes:
  CGA (129513092): glycoprotein hormones alpha chain [K08522]
  LHB (129500108): lutropin subunit beta [K08521]
  LHCGR (129512183): lutropin-choriogonadotropic hormone receptor [K04248]
  GNAS (129497792): guanine nucleotide-binding protein G(s) subunit alpha isoforms XLas isoform X1 [K04632]
  129497848: guanine nucleotide-binding protein G(s) subunit alpha [K04632]
  129512833: guanine nucleotide-binding protein G(s) subunit alpha [K04632]
  129515724: adenylate cyclase 1 [K08041; EC 4.6.1.1]
  129516202: adenylate cyclase 1 [K08041; EC 4.6.1.1]
  ADCY2 (129498939): adenylate cyclase type 2 [K08042; EC 4.6.1.1]
  ADCY3 (129510932): adenylate cyclase type 3 [K08043; EC 4.6.1.1]
  ADCY4 (129499511): adenylate cyclase type 4 isoform X1 [K08044; EC 4.6.1.1]
  ADCY5 (129503910): adenylate cyclase type 5 [K08045; EC 4.6.1.1]
  ADCY6 (129517234): adenylate cyclase type 6 isoform X1 [K08046; EC 4.6.1.1]
  ADCY7 (129513386): adenylate cyclase type 7 isoform X1 [K08047; EC 4.6.1.1]
  ADCY8 (129502672): adenylate cyclase type 8 [K08048; EC 4.6.1.1]
  ADCY9 (129519450): adenylate cyclase type 9 [K08049; EC 4.6.1.1]
  PRKACB (129519960): cAMP-dependent protein kinase catalytic subunit beta isoform X1 [K04345; EC 2.7.11.11]
  PRKACA (129521768): cAMP-dependent protein kinase catalytic subunit alpha isoform X1 [K04345; EC 2.7.11.11]
  PLA2G4B (129504094): cytosolic phospholipase A2 beta [K16342; EC 3.1.1.4]
  PLA2G4E (129504214): cytosolic phospholipase A2 epsilon isoform X1 [K16342; EC 3.1.1.4]
  PLA2G4D (129504267): LOW QUALITY PROTEIN: cytosolic phospholipase A2 delta [K16342; EC 3.1.1.4]
  PLA2G4F (129504273): cytosolic phospholipase A2 zeta [K16342; EC 3.1.1.4]
  PLA2G4A (129506021): cytosolic phospholipase A2 [K16342; EC 3.1.1.4]
  129496023: acyl-coenzyme A thioesterase 1-like [K01068; EC 3.1.2.2]
  ACOT4 (129496025): peroxisomal succinyl-coenzyme A thioesterase [K01068; EC 3.1.2.2]
  ALOX5 (129522715): polyunsaturated fatty acid 5-lipoxygenase isoform X1 [K00461; EC 1.13.11.34]
  129497114: cytochrome P450 family 2 subfamily J [K07418; EC 1.14.14.1, 1.14.14.73, 1.14.14.74, 1.14.14.75]
  PTGS2 (129505764): prostaglandin G/H synthase 2 isoform X1 [K11987; EC 1.14.99.1]
  INS (129503213): insulin [K04526]
  INSR (129521674): insulin receptor isoform X1 [K04527; EC 2.7.10.1]
  IGF1 (129516962): insulin-like growth factor I isoform X1 [K05459]
  IGF1R (129510268): insulin-like growth factor 1 receptor [K05087; EC 2.7.10.1]
  LDLR (129521725): low-density lipoprotein receptor [K12473]
  SCARB1 (129507552): scavenger receptor class B member 1 isoform X1 [K13885]
  STAR (129515671): steroidogenic acute regulatory protein, mitochondrial [K16931]
  129506407: cholesterol side-chain cleavage enzyme, mitochondrial [K00498; EC 1.14.15.6]
  129493641: steroid 17-alpha-hydroxylase/17,20 lyase [K00512; EC 1.14.14.19, 1.14.14.32]
  HSD17B1 (129512561): 17-beta-hydroxysteroid dehydrogenase type 1 [K00044; EC 1.1.1.62]
  HSD17B2 (129497933): 17-beta-hydroxysteroid dehydrogenase type 2 isoform X1 [K13368; EC 1.1.1.62, 1.1.1.239]
  129514265: aldo-keto reductase family 1 member C15-like [K04119; EC 1.1.1.51, 1.1.1.188, 1.1.1.213, 1.1.1.357]
  HSD17B7 (129515344): 3-keto-steroid reductase/17-beta-hydroxysteroid dehydrogenase 7 isoform X1 [K13373; EC 1.1.1.62, 1.1.1.270]
  129501295: 3 beta-hydroxysteroid dehydrogenase/Delta 5-->4-isomerase [K00070; EC 1.1.1.145, 5.3.3.1]
  FSHB (129504709): follitropin subunit beta [K05250]
  FSHR (129511840): follicle-stimulating hormone receptor isoform X1 [K04247]
  129506221: aromatase [K07434; EC 1.14.14.14]
  129511133: cytochrome P450 1B1 [K07410; EC 1.14.14.1]
  129506483: cytochrome P450 family 1 subfamily A1 [K07408; EC 1.14.14.1]
  BMP15 (129518768): bone morphogenetic protein 15 [K05498]
  BMP6 (129507474): bone morphogenetic protein 6 [K16620]

Compounds on the reference map, across all species:
Cholesterol; Arachidonate; Androstenedione; Progesterone; Estrone; Testosterone; 3',5'-Cyclic AMP; Prostaglandin F2alpha; Estradiol-17beta; 17alpha-Hydroxyprogesterone; Dehydroepiandrosterone; Pregnenolone; Arachidonyl-CoA; Cholesterol ester; Androstenediol; 17alpha-Hydroxypregnenolone; 2-Hydroxyestradiol; 5(S)-HPETE; 15(S)-HPETE; 4-Hydroxy-17beta-estradiol; 5,6-EET; 8,9-EET; 11,12-EET; 12(S)-HETE

Related pathways:
  Steroid hormone biosynthesis; TGF-beta signaling pathway; Insulin signaling pathway; GnRH signaling pathway
